Organism: Populus trichocarpa
Source: MapMan bin assignment (PLAZA 5.0)

Qa-type SNARE components (22):
- LOC7476254 (syntaxin-32)
- LOC7489643 (syntaxin-related protein KNOLLE)
- LOC7458095 (syntaxin-81)
- LOC7460430 (tlg2p-like protein a)
- LOC18100860 (syntaxin-132)
- LOC7485588 (syntaxin-124)
- LOC7456087 (syntaxin-22)
- LOC7494340 (syntaxin-124)
- LOC18098621 (syntaxin-43)
- LOC7469857 (syntaxin-related protein KNOLLE)
- LOC7462007 (syntaxin-22)
- LOC18094134 (syntaxin-22)
- LOC7464024 (syntaxin-112)
- LOC18100396 (syntaxin-32)
- LOC7479477 (syntaxin-121)
- LOC7478916 (tlg2p-like protein a)
- LOC7469939 (syntaxin-121)
- LOC7495480 (syntaxin-112)
- LOC7474449 (syntaxin-31)
- LOC7469889 (syntaxin-132)
- LOC7488000 (syntaxin-81)
- LOC127905317 (syntaxin-112-like)

Qb-type SNARE components (13):
LOC112323812, LOC18096908, LOC7461706, LOC7475427, LOC7477198, LOC7478298, LOC7480581, LOC7492914, LOC7495993, LOC7496051, LOC7497352, LOC7498189, Potri.001G149200

Qbc-type SNARE components (4):
LOC7460720 LOC7475624 LOC7487127 Potri.010G160350

Qc-type SNARE components (14):
LOC18099798, LOC18100210, LOC18103087, LOC18106091, LOC18106092, LOC7467184, LOC7467617, LOC7471984, LOC7476368, LOC7476898, LOC7479643, LOC7486564, LOC7492424, LOC7494099

R-type SNARE longin components (18):
- LOC18094700 (25.3 kDa vesicle transport protein)
- LOC18103896 (vesicle-associated membrane protein 722)
- LOC18110906 (vesicle-associated membrane protein 724)
- LOC7458377 (vesicle-associated membrane protein 711)
- LOC7460516 (vesicle-associated membrane protein 722)
- LOC7461944 (25.3 kDa vesicle transport protein)
- LOC7467961 (vesicle-associated membrane protein 714)
- LOC7468649 (vesicle-associated membrane protein 711)
- LOC7469529 (vesicle-associated membrane protein 727)
- LOC7470073 (vesicle-associated membrane protein 711)
- LOC7481781 (vesicle-associated membrane protein 722)
- LOC7484384 (25.3 kDa vesicle transport protein)
- LOC7485224 (VAMP-like protein YKT61)
- LOC7486902 (vesicle-associated membrane protein 727)
- LOC7488622 (vesicle-associated membrane protein 722)
- LOC7491109 (vesicle-associated membrane protein 714)
- LOC7493202 (vesicle-associated membrane protein 721)
- LOC7493409 (VAMP-like protein YKT61)

Non-SNARE-type phytolongin (4):
LOC7483547 LOC7464278 LOC7475182 LOC7479022

MapMan bin: Vesicle trafficking > post-Golgi trafficking > target membrane fusion > membrane fusion complexes
Identifier: 22.3.5.1
Parent bin: Vesicle trafficking > post-Golgi trafficking > target membrane fusion
Child terms with annotated genes: Vesicle trafficking > post-Golgi trafficking > target membrane fusion > membrane fusion complexes > Qa-type SNARE components (22); Vesicle trafficking > post-Golgi trafficking > target membrane fusion > membrane fusion complexes > Qb-type SNARE components (13); Vesicle trafficking > post-Golgi trafficking > target membrane fusion > membrane fusion complexes > Qbc-type SNARE components (4); Vesicle trafficking > post-Golgi trafficking > target membrane fusion > membrane fusion complexes > Qc-type SNARE components (14); Vesicle trafficking > post-Golgi trafficking > target membrane fusion > membrane fusion complexes > R-type SNARE longin components (18); Vesicle trafficking > post-Golgi trafficking > target membrane fusion > membrane fusion complexes > non-SNARE-type phytolongin (4)
